Organism: Legionella antarctica. Proteins placed by automatic annotation (unreviewed entries).

Member: pyruvate, water dikinase (EC 2.7.9.2). Genes: TUM19329_13650 (A0A6F8T2U2)
  pyruvate + ATP + H2O = phosphoenolpyruvate + AMP + phosphate + 2 H(+) [RHEA:11364]
Member: glucose-6-phosphate isomerase (EC 5.3.1.9). Genes: pgi (TUM19329_30280, A0A6F8T972)
  alpha-D-glucose 6-phosphate = beta-D-fructose 6-phosphate [RHEA:11816]
Member: triose-phosphate isomerase (EC 5.3.1.1). Genes: tpiA (TUM19329_32950, A0A6F8T8C5)
  D-glyceraldehyde 3-phosphate = dihydroxyacetone phosphate [RHEA:18585]

Pathway: gluconeogenesis (carbohydrate biosynthesis) in Legionella antarctica.
